A KEGG organism pathway
Organism: Streptomyces nigrescens (Prokaryotes > Bacteria > Actinomycetota > Streptomyces)
Genes are placed on KEGG's reference pathway by orthology. The organism may not use every step.

[Reactions]
O-1-Alk-1-enyl-2-acyl-sn-glycero-3-phosphoethanolamine => 1-Alkenyl-2-acylglycerol. O-1-Alk-1-enyl-2-acyl-sn-glycero-3-phosphoethanolamine + H2O <=> 1-Alkenyl-2-acylglycerol + Ethanolamine phosphate (R07381, EC 3.1.4.3). Catalysed by phospholipase C: HEK616_72890, HEK616_34780, plcC_1 (HEK616_42520), plcC_2 (HEK616_49490).
Acylglycerone phosphate => O-Alkylglycerone phosphate. Acylglycerone phosphate + Long-chain alcohol <=> O-Alkylglycerone phosphate + Long-chain acid anion (R04311, EC 2.5.1.26). Catalysed by alkyldihydroxyacetonephosphate synthase: HEK616_80850.

The pathway described above: Ether lipid metabolism - Streptomyces nigrescens
KEGG pathway snig00565
Class: Metabolism > Lipid metabolism
